Cellular respiration > oxidative phosphorylation > cytochrome c reductase complex > component QCR9
Solanum lycopersicum, MapMan bin assignment (PLAZA 5.0)

Identifier: 2.4.3.8
Parent bin: Cellular respiration > oxidative phosphorylation > cytochrome c reductase complex

Genes assigned to this bin (1):
- LOC101258330 (cytochrome b-c1 complex subunit 9)
